Organism: Moesziomyces antarcticus. Proteins placed by automatic annotation (unreviewed entries).

Member: UDP-N-acetylglucosamine--dolichyl-phosphate N-acetylglucosaminephosphotransferase (EC 2.7.8.15). Genes: PAN0_011d4208 (A0A081CH40)
  a di-trans,poly-cis-dolichyl phosphate + UDP-N-acetyl-alpha-D-glucosamine = an N-acetyl-alpha-D-glucosaminyl-diphospho-di-trans,poly-cis-dolichol + UMP [RHEA:13289]
Member: dolichyldiphosphatase (EC 3.6.1.43). Genes: PAN0_069c6578 (A0A081CNT7)
  a di-trans,poly-cis-dolichyl diphosphate + H2O = a di-trans,poly-cis-dolichyl phosphate + phosphate + H(+) [RHEA:14385]
Member: dolichyl-phosphate-mannose--protein mannosyltransferase (EC 2.4.1.109). Genes: PAN0_016c5357 (A0A081CKD5), PAN0_019c5835 (A0A081CLR1), PSANT_05908 (A0A5C3FVJ6)
  a di-trans,poly-cis-dolichyl beta-D-mannosyl phosphate + L-seryl-[protein] = 3-O-(alpha-D-mannosyl)-L-seryl-[protein] + a di-trans,poly-cis-dolichyl phosphate + H(+) [RHEA:17377]
  a di-trans,poly-cis-dolichyl beta-D-mannosyl phosphate + L-threonyl-[protein] = 3-O-(alpha-D-mannosyl)-L-threonyl-[protein] + a di-trans,poly-cis-dolichyl phosphate + H(+) [RHEA:53396]
Member: dolichyl-phosphate beta-D-mannosyltransferase (EC 2.4.1.83). Genes: PAN0_021d6045 (A0A081CMC0)
  a di-trans,poly-cis-dolichyl phosphate + GDP-alpha-D-mannose = a di-trans,poly-cis-dolichyl beta-D-mannosyl phosphate + GDP [RHEA:21184]
Member: dolichyl-diphosphooligosaccharide--protein glycotransferase (EC 2.4.99.18). Genes: PAN0_017d5528 (A0A081CKV5)
  a di-trans,poly-cis-dolichyl diphosphooligosaccharide + L-asparaginyl-[protein] = N(4)-(oligosaccharide-(1->4)-N-acetyl-beta-D-glucosaminyl-(1->4)-N-acetyl-beta-D-glucosaminyl)-L-asparaginyl-[protein] + a di-trans,poly-cis-dolichyl diphosphate + H(+) [RHEA:22980]
Member: GDP-Man:Man1GlcNAc2-PP-dolichol alpha-1,3-mannosyltransferase (EC 2.4.1.132); GDP-Man:Man2GlcNAc2-PP-dolichol alpha-1,6-mannosyltransferase (EC 2.4.1.257). Genes: PAN0_005c2646 (A0A081CCN6)
  a beta-D-Man-(1->4)-beta-D-GlcNAc-(1->4)-alpha-D-GlcNAc-diphospho-di-trans,poly-cis-dolichol + GDP-alpha-D-mannose = an alpha-D-Man-(1->3)-beta-D-Man-(1->4)-beta-D-GlcNAc-(1->4)-alpha-D-GlcNAc-diphospho-di-trans,poly-cis-dolichol + GDP + H(+) [RHEA:29515]
  an alpha-D-Man-(1->3)-beta-D-Man-(1->4)-beta-D-GlcNAc-(1->4)-alpha-D-GlcNAc-diphospho-di-trans,poly-cis-dolichol + GDP-alpha-D-mannose = an alpha-D-Man-(1->3)-[alpha-D-Man-(1->6)]-beta-D-Man-(1->4)-beta-D-GlcNAc-(1->4)-alpha-D-GlcNAc-diphospho-di-trans,poly-cis-dolichol + GDP + H(+) [RHEA:29519]
Member: dolichyl-P-Man:Man5GlcNAc2-PP-dolichol alpha-1,3-mannosyltransferase (EC 2.4.1.258). Genes: PAN0_019c5810 (A0A081CLN6)
  an alpha-D-Man-(1->2)-alpha-D-Man-(1->2)-alpha-D-Man-(1->3)-[alpha-D-Man-(1->6)]-beta-D-Man-(1->4)-beta-D-GlcNAc-(1->4)-alpha-D-GlcNAc-diphospho-di-trans,poly-cis-dolichol + a di-trans,poly-cis-dolichyl beta-D-mannosyl phosphate = an alpha-D-Man-(1->2)-alpha-D-Man-(1->2)-alpha-D-Man-(1->3)-[alpha-D-Man-(1->3)-alpha-D-Man-(1->6)]-beta-D-Man-(1->4)-beta-D-GlcNAc-(1->4)-alpha-D-GlcNAc-diphospho-di-trans,poly-cis-dolichol + a di-trans,poly-cis-dolichyl phosphate + H(+) [RHEA:29527]
Member: dolichyl-P-Man:Man7GlcNAc2-PP-dolichol alpha-1,6-mannosyltransferase (EC 2.4.1.260). Genes: PSANT_00558 (A0A5C3FEM1)
  an alpha-D-Man-(1->2)-alpha-D-Man-(1->2)-alpha-D-Man-(1->3)-[alpha-D-Man-(1->2)-alpha-D-Man-(1->3)-alpha-D-Man-(1->6)]-beta-D-Man-(1->4)-beta-D-GlcNAc-(1->4)-alpha-D-GlcNAc-diphospho-di-trans,poly-cis-dolichol + a di-trans,poly-cis-dolichyl beta-D-mannosyl phosphate = an alpha-D-Man-(1->2)-alpha-D-Man-(1->2)-alpha-D-Man-(1->3)-[alpha-D-Man-(1->2)-alpha-D-Man-(1->3)-[alpha-D-Man-(1->6)]-alpha-D-Man-(1->6)]-beta-D-Man-(1->4)-beta-D-GlcNAc-(1->4)-alpha-D-GlcNAc-diphospho-di-trans,poly-cis-dolichol + a di-trans,poly-cis-dolichyl phosphate + H(+) [RHEA:29535]
Member: dolichyl-P-Glc:Glc1Man9GlcNAc2-PP-dolichol alpha-1,3-glucosyltransferase (EC 2.4.1.265). Genes: PSANT_00262 (A0A5C3FGV2)
  an alpha-D-Glc-(1->3)-alpha-D-Man-(1->2)-alpha-D-Man-(1->2)-alpha-D-Man-(1->3)-[alpha-D-Man-(1->2)-alpha-D-Man-(1->3)-[alpha-D-Man-(1->2)-alpha-D-Man-(1->6)]-alpha-D-Man-(1->6)]-beta-D-Man-(1->4)-beta-D-GlcNAc-(1->4)-alpha-D-GlcNAc-diphospho-di-trans,poly-cis-dolichol + a di-trans,poly-cis-dolichyl beta-D-glucosyl phosphate = an alpha-D-Glc-(1->3)-alpha-D-Glc-(1->3)-alpha-D-Man-(1->2)-alpha-D-Man-(1->2)-alpha-D-Man-(1->3)-[alpha-D-Man-(1->2)-alpha-D-Man-(1->3)-[alpha-D-Man-(1->2)-alpha-D-Man-(1->6)]-alpha-D-Man-(1->6)]-beta-D-Man-(1->4)-beta-D-GlcNAc-(1->4)-alpha-D-GlcNAc-diphospho-di-trans,poly-cis-dolichol + a di-trans,poly-cis-dolichyl phosphate + H(+) [RHEA:31307]
Member: ditrans,polycis-polyprenyl diphosphate synthase [(2E,6E)-farnesyl diphosphate specific] (EC 2.5.1.87). Genes: PAN0_014d4850 (A0A081CIY1)
  n isopentenyl diphosphate + (2E,6E)-farnesyl diphosphate = a di-trans,poly-cis-polyprenyl diphosphate + n diphosphate [RHEA:53008]
Member: dolichyl-phosphate-mannose--protein mannosyltransferase (EC 2.4.1.109). Genes: PAN0_017d5400 (A0A081CKH8)
  a di-trans,poly-cis-dolichyl beta-D-mannosyl phosphate + L-threonyl-[protein] = 3-O-(alpha-D-mannosyl)-L-threonyl-[protein] + a di-trans,poly-cis-dolichyl phosphate + H(+) [RHEA:53396]
  a di-trans,poly-cis-dolichyl beta-D-mannosyl phosphate + L-seryl-[protein] = 3-O-(alpha-D-mannosyl)-L-seryl-[protein] + a di-trans,poly-cis-dolichyl phosphate + H(+) [RHEA:17377]
Other members. Genes: PAN0_005d2793 (A0A081CD33), PAN0_015c5087 (A0A081CJL7), PAN0_015d5177 (A0A081CJV6), PAN0_018d5682 (A0A081CLA8), PAN0_020d5901 (A0A081CLX6), PSANT_01613 (A0A5C3FHS6), PSANT_01978 (A0A5C3FIU0), PSANT_02748 (A0A5C3FL34), PSANT_02597 (A0A5C3FN40), PSANT_04446 (A0A5C3FRA2), PSANT_05601 (A0A5C3FU54), PSANT_05692 (A0A5C3FU90), PSANT_04897 (A0A5C3FV59), PSANT_05365 (A0A5C3FVT3), PSANT_06539 (A0A5C3FWR1), PSANT_05775 (A0A5C3FWZ5), PSANT_06074 (A0A5C3FX94), PSANT_06631 (A0A5C3FXK2), PSANT_06787 (A0A5C3FY27), PSANT_06402 (A0A5C3FYA8), PSANT_06566 (A0A5C3FYG7)

Pathway: protein glycosylation (protein modification) in Moesziomyces antarcticus.
